Selenocysteinyl-tRNA(Sec) biosynthesis in Actinacidiphila reveromycinica

Class: Aminoacyl-tRNA biosynthesis. Proteins placed by automatic annotation (unreviewed entries).

Sub-pathway: L-seryl-tRNA(Sec) from L-serine and tRNA(Sec)
Step 1 of 1: serine--tRNA ligase (EC 6.1.1.11). Genes: serS (RVR_4899, A0A7U3UTU8)
  tRNA(Ser) + L-serine + ATP = L-seryl-tRNA(Ser) + AMP + diphosphate + H(+) [RHEA:12292]
  tRNA(Sec) + L-serine + ATP = L-seryl-tRNA(Sec) + AMP + diphosphate + H(+) [RHEA:42580]
